Pathway: Lysine degradation - Mesorhizobium maamorense
KEGG pathway meor00310
Organism: Mesorhizobium maamorense (Prokaryotes > Bacteria > Alphaproteobacteria > Mesorhizobium)
Projected from a reference pathway through KEGG orthologs, so not all of it need apply to this organism.
Only part of this genome's gene assignments is listed here.
Class: Metabolism > Amino acid metabolism

[Reactions]
5-Oxopentanoate <=> Glutarate. 5-Oxopentanoate + NAD+ + H2O <=> Glutarate + NADH + H+ (R02401, EC 1.2.1.20). Catalysed by succinate-semialdehyde dehydrogenase / glutarate-semialdehyde dehydrogenase: ACIU1A_16965.
[Dihydrolipoyllysine-residue succinyltransferase] S-glutaryldihydrolipoyllysine => Glutaryl-CoA. Glutaryl-CoA + Enzyme N6-(dihydrolipoyl)lysine <=> CoA + [Dihydrolipoyllysine-residue succinyltransferase] S-glutaryldihydrolipoyllysine (R02571, EC 2.3.1.61). Catalysed by 2-oxoglutarate dehydrogenase E2 component (dihydrolipoamide succinyltransferase): odhB (ACIU1A_26660).
Enzyme N6-(dihydrolipoyl)lysine => Enzyme N6-(lipoyl)lysine. Enzyme N6-(dihydrolipoyl)lysine + NAD+ <=> Enzyme N6-(lipoyl)lysine + NADH + H+ (R07618, EC 1.8.1.4). Catalysed by dihydrolipoyl dehydrogenase: lpdA (ACIU1A_10815), lpdA (ACIU1A_26675), lpdA (ACIU1A_27845).
L-Lysine <=> (3S)-3,6-Diaminohexanoate (R00461, EC 5.4.3.2). Catalysed by lysine 2,3-aminomutase: ACIU1A_16130.
